Organism: Liparis tanakae. Proteins placed by automatic annotation (unreviewed entries).

Member: trimethyllysine dioxygenase (EC 1.14.11.8). Genes: Tmlhe (EYF80_003029, A0A4Z2J9E5)
  N(6),N(6),N(6)-trimethyl-L-lysine + 2-oxoglutarate + O2 = (3S)-3-hydroxy-N(6),N(6),N(6)-trimethyl-L-lysine + succinate + CO2 [RHEA:14181]

Pathway: carnitine biosynthesis (amine and polyamine biosynthesis) in Liparis tanakae.
